Amino acid metabolism > biosynthesis > glutamate family > histidine > ATP phosphoribosyl transferase
Ostreococcus lucimarinus, MapMan bin assignment (Mercator4 X4, Ensembl Plants 39)

Identifier: 4.1.1.2.2
Parent bin: Amino acid metabolism > biosynthesis > glutamate family > histidine

Genes assigned to this bin (1):
- OSTLU_28808 (predicted protein)
